unsaturated, even numbered fatty acid β-oxidation

Organism: Anacardium occidentale
Source: CashewCyc enzyme list, placed on PMN pathways by enzyme name (computationally predicted pathway/genome database)

Identifier: PWY-5138
Synonyms: fatty acid β-oxidation IV (unsaturated, even number)
Pathway class: Fatty Acid Degradation
Evidence in the reference record: computational

Summary (from the reference record of this pathway):
Some of the most prevalent fatty acids in lipid storage tissues, such as linoleate and α-linolenate, contain cis-double bonds on even-numbered carbons. When such fatty acids are processed by the first enzyme of the core β-oxidation pathway, short-chain acyl-CoA oxidase (see fatty acid β-oxidation II (peroxisome)), they are converted into a (2E,4Z)-2,4-dienoyl-CoA. This intermediate cannot proceed directly through the core β-oxidation pathway, and must be processed via either of two alternative routes. In the first route a (2E,4Z)-2,4-dienoyl-CoA enters the so called reductase/isomerase pathway, which involves the enzymes 2,4-dienoyl-CoA reductase and delta-3, delta2-enoyl-CoA isomerase. In this route the dienoyl-CoA is converted to a (2E)-2-enoyl-CoA, which can be processed further by the core β-oxidation pathway. Alternatively, a (2E,4Z)-2,4-dienoyl-CoA can be converted to a (2Z)-2-enoyl-CoA through one more cycle of core beta-oxidation pathway. A cis-2-enoyl-CoA cannot be completely degraded via the core β-oxidation pathway since its hydratation yields a 2,3,4-saturated (3R)-3-hydroxyacyl-CoA which is not a substrate for ENZRXN-12592. Thus, the D-3-hydroxyacyl-CoA enters the so called epimerase pathway that involves converting a 2,3,4-saturated (3R)-3-hydroxyacyl-CoA to a 2,3,4-saturated (3S)-3-hydroxyacyl-CoA by ENZRXN-12606. Alternatively, this conversion can be performed by two stereo-specific enoyl-CoA hydratases. The L-3-hydroxyacyl-CoA then returns to the core β-oxidation pathway for complete degradation. The ENZRXN-12609 and ENZRXN-12606 activities, together with two enzyme activities also found in the core β-oxidation pathway, namely ENZRXN-12601 (2-enoyl-CoA hydratase I) and ENZRXN-12592, are attributed to a single multifunctional protein (MFP). Studies in Cucumis sativus cotyledon suggested the epimerase pathway is much more effective than the reductase/isomerase pathway [PMID 1879422], whereas studies in Arabidopsis thaliana indicated that both pathways have a similar contribution [PMID 11080293].

Reaction steps:
1. a 2,3,4-saturated (3R)-3-hydroxyacyl-CoA <=> a 2,3,4-saturated (3S)-3-hydroxyacyl-CoA (EC 5.1.2.3; OHBUTYRYL-COA-EPIM-RXN)
   enzyme: 3-hydroxybutyryl-CoA epimerase, encoded by Anaoc.0008s0215, Anaoc.0019s0465, Anaoc.0019s0466
2. a 2,3,4-saturated (3R)-3-hydroxyacyl-CoA => a (2E)-2-enoyl-CoA + H2O (EC 4.2.1.119; RXN-7699)
   enzyme: D-specific enoyl-CoA hydratase, encoded by Anaoc.0228s0002, Anaoc.0009s0113, Anaoc.0005s1270
3. a (2E,4Z)-2,4-dienoyl-CoA + NADPH + H+ => a (3E)-3-enoyl-CoA + NADP+ (EC 1.3.1.124; RXN-7835)
   enzyme: 2,4-dienoyl-CoA reductase, encoded by Anaoc.0010s0035, Anaoc.0007s0015, Anaoc.0939s0010, Anaoc.0018s0082
4. a (3E)-3-enoyl-CoA <=> a (2E)-2-enoyl-CoA (EC 5.3.3.8; RXN-7836)
   enzyme: enoyl-CoA isomerase, encoded by Anaoc.0008s0316, Anaoc.0008s0215, Anaoc.0001s2077, Anaoc.0019s0465, Anaoc.0019s0466, Anaoc.0004s0240, Anaoc.0016s0896
5. a (2E)-2-enoyl-CoA + H2O <=> a 2,3,4-saturated (3S)-3-hydroxyacyl-CoA (EC 4.2.1.17; ENOYL-COA-HYDRAT-RXN)
   enzyme: enoyl-CoA hydratase, encoded by Anaoc.0008s0215, Anaoc.0002s2313, Anaoc.0004s1595, Anaoc.0019s0465, Anaoc.0019s0466, Anaoc.0013s0218
   follows step 2

Genes (17): Anaoc.0008s0215, Anaoc.0019s0465, Anaoc.0019s0466, Anaoc.0228s0002, Anaoc.0009s0113, Anaoc.0005s1270, Anaoc.0010s0035, Anaoc.0007s0015, Anaoc.0939s0010, Anaoc.0018s0082, Anaoc.0008s0316, Anaoc.0001s2077, Anaoc.0004s0240, Anaoc.0016s0896, Anaoc.0002s2313, Anaoc.0004s1595, Anaoc.0013s0218
